MapMan bin: Chromatin organisation > organelle machinery
Species: Ananas comosus
Database: MapMan bin assignment (PLAZA 5.0)
Identifier: 12.6
Parent bin: Chromatin organisation
Child terms with annotated genes: Chromatin organisation > organelle machinery > SWI-B chromatin-remodeling complexes (5); Chromatin organisation > organelle machinery > plastid nucleoid-associated activities (2)

Chromatin organisation > organelle machinery > SWI-B chromatin-remodeling complexes (5):
Aco004895, Aco008538, Aco013157, LOC109713139, LOC109728721

Chromatin organisation > organelle machinery > plastid nucleoid-associated activities (2):
Aco013726, LOC109710833
